Organism: Halapricum salinum. Proteins placed by automatic annotation (unreviewed entries).

Member: GTP 3',8-cyclase (EC 4.1.99.22). Genes: moaA (DV733_03025, A0A4D6HAU7)
  GTP + AH2 + S-adenosyl-L-methionine = (8S)-3',8-cyclo-7,8-dihydroguanosine 5'-triphosphate + 5'-deoxyadenosine + L-methionine + A + H(+) [RHEA:49576]
Member: cyclic pyranopterin monophosphate synthase (EC 4.6.1.17). Genes: moaC (DV733_02635, A0A4D6H8J6)
  (8S)-3',8-cyclo-7,8-dihydroguanosine 5'-triphosphate = cyclic pyranopterin phosphate + diphosphate [RHEA:49580]
Other members. Genes: DV733_13780 (A0A4D6HG83), DV733_13785 (A0A4D6HHR8)

Pathway: molybdopterin biosynthesis (cofactor biosynthesis) in Halapricum salinum.
